Organism: Brassica oleracea
Source: MapMan bin assignment (PLAZA 5.0)

Genes assigned to this bin (1):
- BolC9t55314H

MapMan bin: Photosynthesis > photophosphorylation > photosystem II > photosynthetic acclimation > non-photochemical quenching (NPQ) > qH-type antenna quenching > NPQ-regulatory protein (SOQ1)
Identifier: 1.1.1.5.3.2.2
Parent bin: Photosynthesis > photophosphorylation > photosystem II > photosynthetic acclimation > non-photochemical quenching (NPQ) > qH-type antenna quenching
